Staphyloxanthin biosynthesis in Jeotgalibacillus alimentarius

Class: Carotenoid biosynthesis. Proteins placed by automatic annotation (unreviewed entries).

Other members. Genes: KP77_04330 (A0A0C2VX83)
